Pathway: Riboflavin metabolism - Sutterella megalosphaeroides
KEGG pathway sutt00740
Organism: Sutterella megalosphaeroides (Prokaryotes > Bacteria > Betaproteobacteria > Sutterella)
Projected from a reference pathway through KEGG orthologs, so not all of it need apply to this organism.
Only part of this genome's gene assignments is listed here.
Class: Metabolism > Metabolism of cofactors and vitamins

[Reactions]
- 2,5-Diamino-6-(5-phospho-D-ribosylamino)pyrimidin-4(3H)-one => 5-Amino-6-(5'-phosphoribosylamino)uracil. 2,5-Diamino-6-(5-phospho-D-ribosylamino)pyrimidin-4(3H)-one + H2O <=> 5-Amino-6-(5'-phosphoribosylamino)uracil + Ammonia (R03459, EC 3.5.4.26). Catalysed by diaminohydroxyphosphoribosylaminopyrimidine deaminase / 5-amino-6-(5-phosphoribosylamino)uracil reductase: SUTMEG_03700.
- 5-Amino-6-(5'-phosphoribosylamino)uracil => 5-Amino-6-(5'-phospho-D-ribitylamino)uracil. 5-Amino-6-(5'-phospho-D-ribitylamino)uracil + NADP+ <=> 5-Amino-6-(5'-phosphoribosylamino)uracil + NADPH + H+ (R03458, EC 1.1.1.193). Catalysed by diaminohydroxyphosphoribosylaminopyrimidine deaminase / 5-amino-6-(5-phosphoribosylamino)uracil reductase: SUTMEG_03700.
- D-Ribulose 5-phosphate => L-3,4-Dihydroxybutan-2-one 4-phosphate. D-Ribulose 5-phosphate <=> L-3,4-Dihydroxybutan-2-one 4-phosphate + Formate (R07281, EC 4.1.99.12). Catalysed by 3,4-dihydroxy 2-butanone 4-phosphate synthase: ribB (SUTMEG_06760).
- 5-Amino-6-(1-D-ribitylamino)uracil + L-3,4-Dihydroxybutan-2-one 4-phosphate => 6,7-Dimethyl-8-(D-ribityl)lumazine. 5-Amino-6-(1-D-ribitylamino)uracil + L-3,4-Dihydroxybutan-2-one 4-phosphate <=> 6,7-Dimethyl-8-(D-ribityl)lumazine + 2 H2O + Orthophosphate (R04457, EC 2.5.1.78). Catalysed by 6,7-dimethyl-8-ribityllumazine synthase: ribH (SUTMEG_03720).
- 6,7-Dimethyl-8-(D-ribityl)lumazine => Riboflavin. 2 6,7-Dimethyl-8-(D-ribityl)lumazine <=> Riboflavin + 5-Amino-6-(1-D-ribitylamino)uracil (R00066, EC 2.5.1.9). Catalysed by riboflavin synthase: ribE (SUTMEG_03710).
- Riboflavin => FMN. ATP + Riboflavin <=> ADP + FMN (R00549, EC 2.7.1.26). Catalysed by riboflavin kinase / FMN adenylyltransferase: ribF (SUTMEG_05750).
- FMN => FAD. ATP + FMN <=> Diphosphate + FAD (R00161, EC 2.7.7.2). Catalysed by riboflavin kinase / FMN adenylyltransferase: ribF.
- Dimethylallyl diphosphate => Dimethylallyl phosphate. Dimethylallyl diphosphate + H2O <=> Dimethylallyl phosphate + Orthophosphate (R12896, EC 3.6.1.-). Catalysed by ADP-ribose diphosphatase: SUTMEG_18490.
- Prenol => Dimethylallyl phosphate. Prenol + ATP <=> Dimethylallyl phosphate + ADP (R12897, EC 2.7.1.-). Catalysed by hydroxyethylthiazole kinase: thiM (SUTMEG_04730).
